# RNA biosynthesis > organelle machinery > transcriptional regulation > basal transcription factor (Sigma)

Organism: Allium sativum
Source: MapMan bin assignment (PLAZA 5.0)

Genes assigned to this bin (10):
Asa6G06082, Asa3G01528, Asa2G02511, Asa4G02018, Asa7G03848, Asa1G01061, Asa6G06170, Asa3G01859, Asa3G01529, Asa4G00555

Identifier: 15.6.2.1
Parent bin: RNA biosynthesis > organelle machinery > transcriptional regulation
